MapMan bin: Protein modification > glycosylation > N-linked glycosylation > complex N-glycan maturation > beta-1,2-xylosyltransferase
Species: Dioscorea dumetorum
Database: MapMan bin assignment (PLAZA 5.0)
Identifier: 18.1.1.6.7
Parent bin: Protein modification > glycosylation > N-linked glycosylation > complex N-glycan maturation

Genes assigned to this bin (1):
- DDU501G0059
